MapMan bin: Protein homeostasis > ubiquitin-proteasome system > ubiquitin-fold protein deconjugation > RUB deconjugation
Species: Arabidopsis thaliana
Database: MapMan bin assignment (MapMan store resource 532)
Identifier: 19.2.3.3
Parent bin: Protein homeostasis > ubiquitin-proteasome system > ubiquitin-fold protein deconjugation
Child terms with annotated genes: Protein homeostasis > ubiquitin-proteasome system > ubiquitin-fold protein deconjugation > RUB deconjugation > COP9 signalosome complex (10); Protein homeostasis > ubiquitin-proteasome system > ubiquitin-fold protein deconjugation > RUB deconjugation > deneddylase activities (4)

Protein homeostasis > ubiquitin-proteasome system > ubiquitin-fold protein deconjugation > RUB deconjugation > COP9 signalosome complex (10):
COP13, CSN5A, COP8, FUS5, CSN5B, FUS6, CSN6A, FUS12, COP9, CSN6B

Protein homeostasis > ubiquitin-proteasome system > ubiquitin-fold protein deconjugation > RUB deconjugation > deneddylase activities (4):
AT5G60190 UCH1 UCH2 UCH3
